Organism: Advenella mimigardefordensis DPN7. Proteins placed by automatic annotation (unreviewed entries).

Sub-pathway: 5-oxo-4,5-dihydro-2-furylacetate from catechol
Step 1 of 3: catechol 1,2-dioxygenase (EC 1.13.11.1). Genes: catA (MIM_c31560, W0PIH1)
  catechol + O2 = cis,cis-muconate + 2 H(+) [RHEA:23852]
Step 3 of 3: muconolactone Delta-isomerase (EC 5.3.3.4). Genes: catC (MIM_c30890, W0PJH0)
  (S)-muconolactone = (4,5-dihydro-5-oxofuran-2-yl)-acetate [RHEA:12348]

Pathway: beta-ketoadipate pathway (aromatic compound metabolism) in Advenella mimigardefordensis DPN7.
